Nucleotide Salvage Pathway in Geobacter lovleyi SZ
Subsystem of EMBL GEMs Geobacter lovleyi SZ, a genome-scale metabolic model of Geobacter lovleyi SZ. It holds 80 reactions and 56 genes.
The model file names no subsystems; reactions are grouped by the subsystem or pathway that their identifiers have in BiGG, VMH, KEGG or MetaCyc, so a group may be only a fragment of its pathway.

1. Adenylate kinase (ADK1), EC 2.7.4.3
   AMP + ATP <-> 2 ADP  (cytosol)
   Genes: WP_012469433.1

2. Adentylate kinase (GTP) (ADK3), EC 2.7.4.4
   AMP + GTP <-> ADP + GDP  (cytosol)
   Genes: WP_012469433.1

3. Adentylate kinase (ITP) (ADK4)
   AMP + ITP <-> ADP + IDP  (cytosol)
   Genes: WP_012469433.1

4. Adenylate cyclase (ADNCYC), EC 4.6.1.1
   ATP -> CAMP + Diphosphate  (cytosol)
   Genes: WP_012470024.1

5. 3',5'-cyclic-nucleotide phosphodiesterase (PDE1), EC 3.1.4.53
   CAMP + H2O -> AMP + H+  (cytosol)
   Genes: WP_012469107.1 or WP_012470021.1

6. Ap4A synthetase (AP4AS), EC 2.7.7
   2 ATP + H+ -> P1,P4-Bis(5'-adenosyl) tetraphosphate + Diphosphate  (cytosol)
   Genes: WP_012469969.1

7. Ap4A hydrolase (AP4AH), EC 3.6.1.41
   P1,P4-Bis(5'-adenosyl) tetraphosphate + H2O -> 2 ADP + 2 H+  (cytosol)
   Genes: WP_012470377.1 or WP_012471636.1

8. Cytosine deaminase (CSND), EC 3.5.4.1
   Cytosine + H+ + H2O -> Ammonium + Uracil  (cytosol)
   Genes: WP_012470430.1 or WP_049759809.1

9. Pyrimidine-nucleoside phosphorylase (uracil) (PYNP2r), EC 2.4.2.3
   Phosphate + Uridine <-> Alpha-D-Ribose 1-phosphate + Uracil  (cytosol)

10. Purine-nucleoside phosphorylase (Adenosine) (PUNP1), EC 2.4.2.1
   Adenosine + Phosphate <-> Adenine + Alpha-D-Ribose 1-phosphate  (cytosol)
   Genes: WP_083768546.1

11. Adenine phosphoribosyltransferase (ADPT), EC 2.4.2.8
   Adenine + 5-Phospho-alpha-D-ribose 1-diphosphate -> AMP + Diphosphate  (cytosol)
   Genes: WP_012469157.1

12. Purine-nucleoside phosphorylase (Inosine) (PUNP5), EC 2.4.2.15
   Inosine + Phosphate <-> Hypoxanthine + Alpha-D-Ribose 1-phosphate  (cytosol)

13. Hypoxanthine dehydrogenase (HXAND), EC 1.17.1.4
   H2O + Hypoxanthine + NAD+ -> H+ + NADH + Xanthine  (cytosol)
   Genes: WP_012470460.1 or WP_012470463.1 or WP_012470480.1

14. Xanthine dehydrogenase (XAND), EC 1.17.1.4
   H2O + NAD+ + Xanthine -> H+ + NADH + Urate  (cytosol)
   Genes: WP_012470460.1 or WP_012470463.1 or WP_012470480.1

15. Hypoxanthine phosphoribosyltransferase (Hypoxanthine) (HXPRT), EC 2.4.2.8
   Hypoxanthine + 5-Phospho-alpha-D-ribose 1-diphosphate -> IMP + Diphosphate  (cytosol)
   Genes: WP_012469104.1

16. Purine-nucleoside phosphorylase (Deoxyinosine) (PUNP6), EC 2.4.2.4
   Deoxyinosine + Phosphate <-> 2-Deoxy-D-ribose 1-phosphate + Hypoxanthine  (cytosol)

17. Purine-nucleoside phosphorylase (Deoxyguanosine) (PUNP4), EC 2.4.2.4
   Deoxyguanosine + Phosphate <-> 2-Deoxy-D-ribose 1-phosphate + Guanine  (cytosol)

18. Guanine deaminase (GUAD), EC 3.5.4.3
   Guanine + H+ + H2O -> Ammonium + Xanthine  (cytosol)
   Genes: WP_012470478.1

19. Guanine phosphoribosyltransferase (GUAPRT), EC 2.4.2.8
   Guanine + 5-Phospho-alpha-D-ribose 1-diphosphate -> GMP + Diphosphate  (cytosol)
   Genes: WP_012469104.1

20. Guanylate kinase (GMP:ATP) (GK1), EC 2.7.4.8
   ATP + GMP <-> ADP + GDP  (cytosol)
   Genes: WP_012470336.1

21. 5'-nucleotidase (GMP) (NTD9), EC 3.1.3.5
   GMP + H2O -> Guanosine + Phosphate  (cytosol)
   Genes: WP_012470424.1

22. Guanosine kinase (GSNK), EC 2.7.1.73
   ATP + Guanosine -> ADP + GMP + H+  (cytosol)

23. Uracil phosphoribosyltransferase (UPPRT), EC 2.4.2.9
   5-Phospho-alpha-D-ribose 1-diphosphate + Uracil -> Diphosphate + UMP  (cytosol)
   Genes: WP_012469151.1 or WP_012470141.1

24. 5'-nucleotidase (UMP) (NTD2), EC 3.1.3.5
   H2O + UMP -> Phosphate + Uridine  (cytosol)
   Genes: WP_012470424.1 or WP_012471741.1

25. UMP kinase (UMPK), EC 2.7.4.4
   ATP + UMP <-> ADP + UDP  (cytosol)
   Genes: WP_012470752.1

26. Cytidylate kinase (CMP) (CYTK1), EC 2.7.4.25
   ATP + CMP <-> ADP + CDP  (cytosol)
   Genes: WP_012470201.1

27. Nucleoside-diphosphate kinase (ATP:CDP) (NDPK3), EC 2.7.4.6
   ATP + CDP <-> ADP + CTP  (cytosol)
   Genes: WP_012471630.1

28. Nucleoside-triphosphatase (CTP) (NTP5), EC 3.6.1.5
   CTP + H2O -> CDP + H+ + Phosphate  (cytosol)
   Genes: WP_012468178.1 or WP_012471738.1

29. Ribonucleoside-diphosphate reductase (CDP) (RNDR3), EC 1.17.4.1
   CDP + Reduced thioredoxin -> DCDP + H2O + Oxidized thioredoxin  (cytosol)
   Genes: WP_012468589.1 or WP_012470367.1

30. Cytidylate kinase (dCMP) (CYTK2), EC 2.7.4.25
   ATP + DCMP <-> ADP + DCDP  (cytosol)
   Genes: WP_012470201.1

31. Nucleoside-diphosphate kinase (ATP:dCDP) (NDPK7), EC 2.7.4.6
   ATP + DCDP <-> ADP + DCTP  (cytosol)
   Genes: WP_012471630.1

32. Nucleoside triphosphate pyrophosphorylase (dctp) (NTPP3), EC 3.6.1.65
   DCTP + H2O -> DCMP + H+ + Diphosphate  (cytosol)
   Genes: WP_012470101.1 or WP_012471177.1

33. 5'-nucleotidase (dCMP) (NTD3), EC 3.1.3.89
   DCMP + H2O -> Deoxycytidine + Phosphate  (cytosol)
   Genes: WP_012469642.1 or WP_012470424.1

34. Nucleoside triphosphate pyrophosphorylase (ctp) (NTPP4), EC 3.6.1.8
   CTP + H2O -> CMP + H+ + Diphosphate  (cytosol)
   Genes: WP_012470101.1

35. Ribonucleoside triphosphate reductase  CTP (RNTR3), EC 1.17.4.2
   CTP + Reduced thioredoxin -> DCTP + H2O + Oxidized thioredoxin  (cytosol)
   Genes: WP_012469835.1

36. Diguanylate cyclase (DGUNC)
   2 GTP -> 2 Diphosphate + Cyclic diguanosine monophosphate  (cytosol)
   Genes: WP_012468785.1 or WP_012468885.1 or WP_012469660.1 or WP_012469839.1 or WP_012469899.1 or WP_012470166.1 or WP_012470679.1 or WP_012470742.1 or WP_012471083.1 or WP_012471240.1 or WP_012471358.1 or WP_012471633.1 or WP_049759622.1 or WP_049759785.1 or WP_083768571.1

37. GTP amine hydrolysis (spontaneous) (GTPHs)
   GTP + H+ + H2O -> Ammonium + XTP  (cytosol)
   Genes: none (spontaneous)

38. Nucleoside triphosphate pyrophosphorylase (xtp) (NTPP11), EC 3.6.1.66
   H2O + XTP -> H+ + Diphosphate + Xanthosine 5'-phosphate  (cytosol)
   Genes: WP_012470089.1

39. 5'-nucleotidase (XMP) (NTD10), EC 3.1.3.5
   H2O + Xanthosine 5'-phosphate -> Phosphate + Xanthosine  (cytosol)
   Genes: WP_012470424.1

40. Linear diguanylate phosphodiesterase (LDGUNPD)
   H2O + 5-Phosphoguanylyl(3->5)guanosine -> 2 GMP + H+  (cytosol)

41. Nucleoside-diphosphate kinase (ATP:GDP) (NDPK1), EC 2.7.4.6
   ATP + GDP <-> ADP + GTP  (cytosol)
   Genes: WP_012471630.1

42. Nucleoside-diphosphate kinase (ATP:UDP) (NDPK2), EC 2.7.4.6
   ATP + UDP <-> ADP + UTP  (cytosol)
   Genes: WP_012471630.1

43. Nucleoside triphosphate pyrophosphorylase (utp) (NTPP8), EC 3.6.1.8
   H2O + UTP -> H+ + Diphosphate + UMP  (cytosol)
   Genes: WP_012470101.1

44. Ribonucleoside triphosphate reductase  UTP (RNTR4), EC 1.17.4.2
   Reduced thioredoxin + UTP -> DUTP + H2O + Oxidized thioredoxin  (cytosol)
   Genes: WP_012469835.1

45. DUTP diphosphatase (DUTPDP), EC 3.6.1.23
   DUTP + H2O -> DUMP + H+ + Diphosphate  (cytosol)
   Genes: WP_012469896.1 or WP_012471177.1

46. 5'-nucleotidase (dUMP) (NTD1), EC 3.1.3.89
   DUMP + H2O -> Deoxyuridine + Phosphate  (cytosol)
   Genes: WP_012469642.1 or WP_012470424.1 or WP_012471741.1

47. Deoxyuridine kinase (ATP:Deoxyuridine) (DURIK1), EC 2.7.1.21
   ATP + Deoxyuridine -> ADP + DUMP + H+  (cytosol)

48. Thymidylate synthase (TMDS), EC 2.1.1.45
   DUMP + 5,10-Methylenetetrahydrofolate -> 7,8-Dihydrofolate + DTMP  (cytosol)
   Genes: WP_012469100.1

49. DTMP kinase (DTMPK), EC 2.7.4.9
   ATP + DTMP <-> ADP + DTDP  (cytosol)
   Genes: WP_012470001.1

50. Nucleoside-diphosphate kinase (ATP:dTDP) (NDPK4), EC 2.7.4.6
   ATP + DTDP <-> ADP + DTTP  (cytosol)
   Genes: WP_012471630.1

51. Nucleoside triphosphate pyrophosphorylase (dttp) (NTPP7), EC 3.6.1.19
   DTTP + H2O -> DTMP + H+ + Diphosphate  (cytosol)
   Genes: WP_012470101.1 or WP_012471177.1

52. 5'-nucleotidase (dTMP) (NTD5), EC 3.1.3.89
   DTMP + H2O -> Phosphate + Thymidine  (cytosol)
   Genes: WP_012469642.1 or WP_012470424.1 or WP_012471741.1

53. Thymidine kinase (ATP:thymidine) (TMDK1), EC 2.7.1.21
   ATP + Thymidine -> ADP + DTMP + H+  (cytosol)

54. Nucleoside-diphosphate kinase (ATP:dUDP) (NDPK6), EC 2.7.4.6
   ATP + DUDP <-> ADP + DUTP  (cytosol)
   Genes: WP_012471630.1

55. Nicotinate-nucleotide adenylyltransferase (NNATr), EC 2.7.7.18
   ATP + H+ + Nicotinate D-ribonucleotide <-> Deamino-NAD+ + Diphosphate  (cytosol)
   Genes: WP_012471650.1

56. 5'-nucleotidase (dIMP) (NTD12)
   DIMP + H2O -> Deoxyinosine + Phosphate  (cytosol)
   Genes: WP_012469642.1

57. 5'-nucleotidase (CMP) (NTD4), EC 3.1.3.91
   CMP + H2O -> Cytidine + Phosphate  (cytosol)
   Genes: WP_012470424.1

58. Cytidine kinase (GTP) (CYTDK2), EC 2.7.1.48
   Cytidine + GTP -> CMP + GDP + H+  (cytosol)

59. 5'-nucleotidase (AMP) (NTD7), EC 3.1.3.5
   AMP + H2O -> Adenosine + Phosphate  (cytosol)
   Genes: WP_012470424.1

60. Adenosine deaminase (ADA), EC 3.5.4.4
   Adenosine + H+ + H2O -> Inosine + Ammonium  (cytosol)
   Genes: WP_012469074.1

61. Adenosine kinase (ADNK1), EC 2.7.1.74
   Adenosine + ATP -> ADP + AMP + H+  (cytosol)
   Genes: WP_012469433.1 or WP_012471625.1

62. Nucleoside-triphosphatase (ITP) (NTP10), EC 3.6.1.5
   H2O + ITP -> H+ + IDP + Phosphate  (cytosol)
   Genes: WP_012468178.1 or WP_012471738.1

63. Nucleoside-triphosphatase (GTP) (NTP3), EC 3.6.5.6
   GTP + H2O -> GDP + H+ + Phosphate  (cytosol)
   Genes: WP_012468178.1 or WP_012471738.1

64. Nucleoside triphosphate pyrophosphorylase (gtp) (NTPP2), EC 3.6.1.8
   GTP + H2O -> GMP + H+ + Diphosphate  (cytosol)
   Genes: WP_012470101.1 or WP_012471177.1

65. Nucleoside triphosphate pyrophosphorylase (atp) (NTPP6), EC 3.6.1.8
   ATP + H2O -> AMP + H+ + Diphosphate  (cytosol)
   Genes: WP_012470101.1

66. Ribonucleoside-diphosphate reductase (ADP) (RNDR1), EC 1.17.4.1
   ADP + Reduced thioredoxin -> DADP + H2O + Oxidized thioredoxin  (cytosol)
   Genes: WP_012468589.1 or WP_012470367.1

67. Deoxyadenylate kinase (DADK), EC 2.7.4.3
   ATP + DAMP <-> ADP + DADP  (cytosol)
   Genes: WP_012469433.1 or WP_012470409.1

68. Nucleoside-diphosphate kinase (ATP:dADP) (NDPK8), EC 2.7.4.6
   ATP + DADP <-> ADP + DATP  (cytosol)
   Genes: WP_012471630.1

69. Nucleoside triphosphate pyrophosphorylase (datp) (NTPP5), EC 3.6.1.19
   DATP + H2O -> DAMP + H+ + Diphosphate  (cytosol)
   Genes: WP_012470101.1

70. 5'-nucleotidase (dAMP) (NTD6), EC 3.1.3.89
   DAMP + H2O -> Deoxyadenosine + Phosphate  (cytosol)
   Genes: WP_012469642.1 or WP_012470424.1

71. Deoxyadenosine deaminase (DADA), EC 3.5.4.4
   Deoxyadenosine + H+ + H2O -> Deoxyinosine + Ammonium  (cytosol)
   Genes: WP_012469074.1

72. Ribonucleoside-diphosphate reductase (GDP) (RNDR2), EC 1.17.4.1
   GDP + Reduced thioredoxin -> DGDP + H2O + Oxidized thioredoxin  (cytosol)
   Genes: WP_012468589.1 or WP_012470367.1

73. Deoxyguanylate kinase (dGMP:ATP) (DGK1), EC 2.7.4.8
   ATP + DGMP <-> ADP + DGDP  (cytosol)
   Genes: WP_012470336.1

74. Nucleoside-diphosphate kinase (ATP:dGDP) (NDPK5), EC 2.7.4.6
   ATP + DGDP <-> ADP + DGTP  (cytosol)
   Genes: WP_012471630.1

75. Nucleoside triphosphate pyrophosphorylase (dgtp) (NTPP1), EC 3.6.1.19
   DGTP + H2O -> DGMP + H+ + Diphosphate  (cytosol)
   Genes: WP_012470101.1 or WP_012471177.1

76. 5'-nucleotidase (dGMP) (NTD8), EC 3.1.3.89
   DGMP + H2O -> Deoxyguanosine + Phosphate  (cytosol)
   Genes: WP_012469642.1 or WP_012470424.1

77. Nucleoside triphosphate tripolyhydrolase (NTPTP1), EC 3.1.5.1
   DGTP + H2O -> Deoxyguanosine + Inorganic triphosphate  (cytosol)
   Genes: WP_012469640.1

78. Ribonucleoside-diphosphate reductase (UDP) (RNDR4), EC 1.17.4.1
   Reduced thioredoxin + UDP -> DUDP + H2O + Oxidized thioredoxin  (cytosol)
   Genes: WP_012468589.1 or WP_012470367.1

79. Ribonucleoside triphosphate reductase  ATP (RNTR1), EC 1.17.4.2
   ATP + Reduced thioredoxin -> DATP + H2O + Oxidized thioredoxin  (cytosol)
   Genes: WP_012469835.1

80. Ribonucleoside triphosphate reductase  GTP (RNTR2), EC 1.17.4.2
   GTP + Reduced thioredoxin -> DGTP + H2O + Oxidized thioredoxin  (cytosol)
   Genes: WP_012469835.1

Genes: WP_012469074.1, WP_012469433.1, WP_012470024.1, WP_012471625.1, WP_012469157.1, WP_012470377.1, WP_012471636.1, WP_012469969.1, WP_012470430.1, WP_049759809.1, WP_012470201.1, WP_012470409.1, WP_012470336.1, WP_012468785.1, WP_012468885.1, WP_012469660.1, WP_012469839.1, WP_012469899.1, WP_012470166.1, WP_012470679.1, WP_012470742.1, WP_012471083.1, WP_012471240.1, WP_012471358.1, WP_012471633.1, WP_049759622.1, WP_049759785.1, WP_083768571.1, WP_012470001.1, WP_012469896.1, WP_012471177.1, WP_012470478.1, WP_012469104.1, WP_012470460.1, WP_012470463.1, WP_012470480.1, WP_012471630.1, WP_012471650.1, WP_012469642.1, WP_012470424.1, WP_012471741.1, WP_012468178.1, WP_012471738.1, WP_012470101.1, WP_012470089.1, WP_012469640.1, WP_012469107.1, WP_012470021.1, WP_083768546.1, WP_012468589.1, WP_012470367.1, WP_012469835.1, WP_012469100.1, WP_012470752.1, WP_012469151.1, WP_012470141.1